TADA3
Organism: Homo sapiens

Predicted complexes listed under this subunit:
- TADA3, TAF6L [hu.MAP3]
- TADA3, TAF5L, LSM11, TOP3A [Havugimana2012]
- TADA3, TAF5L, NUP205, SGF29 [Havugimana2012]
- TADA3, SUPT7L, TADA2B, SUPT20H, TADA1, SGF29, TAF6L [hu.MAP2]
- SUPT3H, TADA3, TAF5L, SUPT7L, TERF2, TADA2B, SUPT20H, TADA1, SGF29, TERF2IP, TAF6L [hu.MAP2]